Organism: Aspergillus turcosus. Proteins placed by automatic annotation (unreviewed entries).

Other members. Genes: CFD26_104796 (A0A3R7ICB0)

Pathway: carnitine biosynthesis (amine and polyamine biosynthesis) in Aspergillus turcosus.
